Cofactor and Prosthetic Group Biosynthesis in Corynebacterium oculi NML 130210
Subsystem of EMBL GEMs Corynebacterium oculi NML 130210, a genome-scale metabolic model of Corynebacterium oculi NML 130210. It holds 92 reactions and 83 genes.
The model file names no subsystems; reactions are grouped by the subsystem or pathway that their identifiers have in BiGG, VMH, KEGG or MetaCyc, so a group may be only a fragment of its pathway.

1. 4-amino-4-deoxychorismate synthase, EC 2.6.1.85
   Chorismate + L-Glutamine -> 4-amino-4-deoxychorismate + L-Glutamate  (cytosol)
   Genes: WP_069723620.1

2. 4-aminobenzoate synthase, EC 4.1.3.38
   4-amino-4-deoxychorismate -> 4-Aminobenzoate + H+ + Pyruvate  (cytosol)
   Genes: WP_055121815.1 or WP_055123122.1 or WP_069723620.1

3. Dihydropteroate synthase, EC 2.5.1.15
   4-Aminobenzoate + 6-hydroxymethyl-dihydropterin pyrophosphate -> Dihydropteroate + Diphosphate  (cytosol)
   Genes: WP_055123083.1 or WP_055123219.1

4. Dihydrofolate synthase, EC 6.3.2.17
   ATP + Dihydropteroate + L-Glutamate -> ADP + 7,8-Dihydrofolate + H+ + Phosphate  (cytosol)
   Genes: WP_055121422.1 or WP_069723542.1

5. Dihydrofolate reductase, EC 1.5.1.3
   7,8-Dihydrofolate + H+ + NADPH <-> NADP+ + 5,6,7,8-Tetrahydrofolate  (cytosol)
   Genes: WP_055122697.1

6. 1-deoxy-D-xylulose 5-phosphate synthase, EC 2.2.1.7
   Glyceraldehyde 3-phosphate + H+ + Pyruvate -> CO2 + 1-deoxy-D-xylulose 5-phosphate  (cytosol)
   Genes: WP_055121770.1

7. 1-deoxy-D-xylulose reductoisomerase, EC 1.1.1.267
   1-deoxy-D-xylulose 5-phosphate + H+ + NADPH -> 2-C-methyl-D-erythritol 4-phosphate + NADP+  (cytosol)
   Genes: WP_055121686.1

8. 2-C-methyl-D-erythritol 4-phosphate cytidylyltransferase, EC 2.7.7.60
   2-C-methyl-D-erythritol 4-phosphate + CTP + H+ -> 4-(cytidine 5'-diphospho)-2-C-methyl-D-erythritol + Diphosphate  (cytosol)
   Genes: WP_055123199.1

9. 4-(cytidine 5'-diphospho)-2-C-methyl-D-erythritol kinase, EC 2.7.1.148
   4-(cytidine 5'-diphospho)-2-C-methyl-D-erythritol + ATP -> 2-phospho-4-(cytidine 5'-diphospho)-2-C-methyl-D-erythritol + ADP + H+  (cytosol)
   Genes: WP_055122745.1

10. 2-C-methyl-D-erythritol 2,4-cyclodiphosphate synthase, EC 4.6.1.12
   2-phospho-4-(cytidine 5'-diphospho)-2-C-methyl-D-erythritol -> 2-C-methyl-D-erythritol 2,4-cyclodiphosphate + CMP  (cytosol)
   Genes: WP_082422318.1

11. 2C-methyl-D-erythritol 2,4 cyclodiphosphate dehydratase
   2-C-methyl-D-erythritol 2,4-cyclodiphosphate + NADH -> 1-hydroxy-2-methyl-2-(E)-butenyl 4-diphosphate + H2O + NAD+  (cytosol)
   Genes: WP_055121688.1

12. 1-hydroxy-2-methyl-2-(E)-butenyl 4-diphosphate reductase (dmpp), EC 1.17.1.2
   H+ + 1-hydroxy-2-methyl-2-(E)-butenyl 4-diphosphate + NADH -> Dimethylallyl diphosphate + H2O + NAD+  (cytosol)
   Genes: WP_055122837.1 or WP_055123032.1

13. Dimethylallyltranstransferase, EC 2.5.1.1
   Dimethylallyl diphosphate + Isopentenyl diphosphate -> Geranyl diphosphate + Diphosphate  (cytosol)
   Genes: WP_055121997.1

14. Geranyltranstransferase, EC 2.5.1.10
   Geranyl diphosphate + Isopentenyl diphosphate -> Farnesyl diphosphate + Diphosphate  (cytosol)
   Genes: WP_055121997.1 or WP_055123071.1

15. Octaprenyl pyrophosphate synthase, EC 2.5.1.90
   Farnesyl diphosphate + 5 Isopentenyl diphosphate -> All-trans-Octaprenyl diphosphate + 5 Diphosphate  (cytosol)
   Genes: WP_055122293.1

16. 1,4-dihydroxy-2-naphthoate octaprenyltransferase
   1,4-Dihydroxy-2-naphthoate + All-trans-Octaprenyl diphosphate -> 2-Demethylmenaquinone 8 + CO2 + H+ + Diphosphate  (cytosol)
   Genes: WP_055122307.1

17. S-adenosylmethione:2-demethylmenaquinone methyltransferase
   2-Demethylmenaquinone 8 + S-Adenosyl-L-methionine -> S-Adenosyl-L-homocysteine + H+ + Menaquinone 8  (cytosol)
   Genes: WP_055122867.1

18. Isopentenyl-diphosphate D-isomerase, EC 5.3.3.2
   Isopentenyl diphosphate <-> Dimethylallyl diphosphate  (cytosol)
   Genes: WP_055121470.1

19. 1-hydroxy-2-methyl-2-(E)-butenyl 4-diphosphate reductase (ipdp), EC 1.17.1.2
   H+ + 1-hydroxy-2-methyl-2-(E)-butenyl 4-diphosphate + NADH -> H2O + Isopentenyl diphosphate + NAD+  (cytosol)
   Genes: WP_055122837.1 or WP_055123032.1

20. Thiazole phosphate synthesis
   ATP + L-Cysteine + 1-deoxy-D-xylulose 5-phosphate + L-Tyrosine -> 4-Methyl-5-(2-phosphoethyl)-thiazole + L-Alanine + AMP + CO2 + H+ + H2O + Diphosphate + 4-Hydroxy-benzyl alcohol  (cytosol)
   Genes: WP_055121667.1 or WP_055121669.1

21. Thiamine-phosphate diphosphorylase, EC 2.5.1.3
   2-Methyl-4-amino-5-hydroxymethylpyrimidine diphosphate + 4-Methyl-5-(2-phosphoethyl)-thiazole + H+ -> Diphosphate + Thiamin monophosphate  (cytosol)
   Genes: WP_055121670.1

22. Thiamine-phosphate kinase, EC 2.7.4.16
   ATP + Thiamin monophosphate -> ADP + Thiamine diphosphate  (cytosol)
   Genes: WP_055122996.1

23. 2-oxoglutarate decarboxylase, EC 4.1.1.71
   2-Oxoglutarate + H+ + Thiamine diphosphate -> CO2 + Succinate semialdehyde-thiamin diphosphate anion  (cytosol)
   Genes: WP_055122298.1

24. 2-succinyl-6-hydroxy-2,4-cyclohexadiene 1-carboxylate synthase
   Isochorismate + Succinate semialdehyde-thiamin diphosphate anion -> 2-Succinyl-6-hydroxy-2,4-cyclohexadiene-1-carboxylate + Pyruvate + Thiamine diphosphate  (cytosol)
   Genes: WP_055122298.1

25. O-succinylbenzoate-CoA synthase, EC 4.2.1.113
   2-Succinyl-6-hydroxy-2,4-cyclohexadiene-1-carboxylate -> H2O + O-Succinylbenzoate  (cytosol)
   Genes: WP_055122650.1

26. O-succinylbenzoate-CoA ligase, EC 6.2.1.26
   ATP + CoA + O-Succinylbenzoate -> AMP + Diphosphate + O-Succinylbenzoyl-CoA  (cytosol)
   Genes: WP_055122302.1 or WP_055123327.1

27. Naphthoate synthase, EC 4.1.3.36
   O-Succinylbenzoyl-CoA -> CoA + 1,4-Dihydroxy-2-naphthoate  (cytosol)
   Genes: WP_055122300.1

28. Glutamyl-tRNA synthetase, EC 6.1.1.24
   ATP + L-Glutamate + TRNA (Glu) -> AMP + L-Glutamyl-tRNA(Glu) + Diphosphate  (cytosol)
   Genes: WP_055122461.1

29. Glutamyl-tRNA reductase, EC 1.2.1.70
   L-Glutamyl-tRNA(Glu) + H+ + NADPH -> L-Glutamate 1-semialdehyde + NADP+ + TRNA (Glu)  (cytosol)
   Genes: WP_055122653.1

30. Glutamate-1-semialdehyde aminotransferase, EC 5.4.3.8
   L-Glutamate 1-semialdehyde <-> 5-Amino-4-oxopentanoate  (cytosol)
   Genes: WP_055122326.1

31. Porphobilinogen synthase, EC 4.2.1.24
   2 5-Amino-4-oxopentanoate -> H+ + 2 H2O + Porphobilinogen  (cytosol)
   Genes: WP_055122346.1

32. Hydroxymethylbilane synthase, EC 4.3.1.8
   H2O + 4 Porphobilinogen -> Hydroxymethylbilane + 4 Ammonium  (cytosol)
   Genes: WP_055122349.1

33. Uroporphyrinogen-III synthase, EC 4.2.1.75
   Hydroxymethylbilane -> H2O + Uroporphyrinogen III  (cytosol)
   Genes: WP_055122347.1

34. Uroporphyrinogen methyltransferase, EC 2.1.1.107
   2 S-Adenosyl-L-methionine + Uroporphyrinogen III -> 2 S-Adenosyl-L-homocysteine + Dihydrosirohydrochlorin + H+  (cytosol)
   Genes: WP_055121697.1

35. Sirohydrochlorin dehydrogenase (NAD), EC 1.3.1.76
   Dihydrosirohydrochlorin + NAD+ -> H+ + NADH + Sirohydrochlorin  (cytosol)
   Genes: WP_055121697.1

36. Sirohydrochlorin ferrochelatase, EC 4.99.1.4
   Fe2+ + Sirohydrochlorin -> 3 H+ + Siroheme  (cytosol)
   Genes: WP_055121697.1

37. SHCHD3
   Dihydrosirohydrochlorin + NAD+ -> H+ + NADH + Sirohydrochlorin 2  (cytosol)
   Genes: WP_055121697.1

38. Uroporphyrinogen decarboxylase (uroporphyrinogen III), EC 4.1.1.37
   4 H+ + Uroporphyrinogen III -> 4 CO2 + Coproporphyrinogen III  (cytosol)
   Genes: WP_055122342.1

39. Coproporphyrinogen oxidase (O2 required), EC 1.3.3.3
   Coproporphyrinogen III + 2 H+ + O2 -> 2 CO2 + 2 H2O + Protoporphyrinogen IX  (cytosol)
   Genes: WP_055121477.1

40. Protoporphyrinogen oxidase (aerobic), EC 1.3.3.4
   1.5 O2 + Protoporphyrinogen IX -> 3 H2O + Protoporphyrin  (cytosol)
   Genes: WP_055122341.1 or WP_055122929.1

41. Ferrochelatase, EC 4.99.1.1
   Fe2+ + Protoporphyrin -> 2 H+ + Protoheme  (cytosol)
   Genes: WP_055121882.1

42. Aspartate 1-decarboxylase, EC 4.1.1.15
   L-Aspartate + H+ -> Beta-Alanine + CO2  (cytosol)
   Genes: WP_055122914.1

43. Pantothenate synthase, EC 6.3.2.1
   Beta-Alanine + ATP + (R)-Pantoate -> AMP + H+ + (R)-Pantothenate + Diphosphate  (cytosol)
   Genes: WP_082422194.1

44. Pantothenate kinase, EC 2.7.1.33
   ATP + (R)-Pantothenate -> D-4'-Phosphopantothenate + ADP + H+  (cytosol)
   Genes: WP_055123074.1

45. Phosphopantothenate-cysteine ligase, EC 6.3.2.5
   D-4'-Phosphopantothenate + CTP + L-Cysteine -> N-((R)-4-Phosphopantothenoyl)-L-cysteine + CMP + H+ + Diphosphate  (cytosol)
   Genes: WP_055121830.1

46. Phosphopantothenoylcysteine decarboxylase, EC 4.1.1.36
   N-((R)-4-Phosphopantothenoyl)-L-cysteine + H+ -> CO2 + Pantetheine 4'-phosphate  (cytosol)
   Genes: WP_055121830.1

47. Pantetheine-phosphate adenylyltransferase, EC 2.7.7.3
   ATP + H+ + Pantetheine 4'-phosphate -> Dephospho-CoA + Diphosphate  (cytosol)
   Genes: WP_055123001.1

48. Dephospho-CoA kinase, EC 2.7.1.24
   ATP + Dephospho-CoA -> ADP + CoA + H+  (cytosol)
   Genes: WP_055123034.1

49. Biotin synthase (ala-L producing)
   L-Cysteine + Dethiobiotin -> L-Alanine + Biotin + 2 H+  (cytosol)
   Genes: WP_055123267.1

50. Biotin synthase, EC 2.8.1.6
   Dethiobiotin + 2 Sulfur <-> Biotin + Hydrogen sulfide  (cytosol)
   Genes: WP_055123267.1

51. 3,4-Dihydroxy-2-butanone-4-phosphate synthase, EC 4.1.99.12
   D-Ribulose 5-phosphate -> 3,4-dihydroxy-2-butanone 4-phosphate + Formate + H+  (cytosol)

52. Riboflavin synthase, EC 2.5.1.78
   4-(1-D-Ribitylamino)-5-aminouracil + 3,4-dihydroxy-2-butanone 4-phosphate -> 6,7-Dimethyl-8-(1-D-ribityl)lumazine + 2 H2O + Phosphate  (cytosol)
   Genes: WP_055121841.1 and WP_055121842.1

53. Riboflavin synthase, EC 2.5.1.9
   2 6,7-Dimethyl-8-(1-D-ribityl)lumazine -> 4-(1-D-Ribitylamino)-5-aminouracil + Riboflavin  (cytosol)
   Genes: WP_055121841.1 and WP_055121842.1

54. Riboflavin kinase, EC 2.7.1.26
   ATP + Riboflavin -> ADP + FMN + H+  (cytosol)
   Genes: WP_055121714.1 or WP_055121896.1

55. FMN adenylyltransferase, EC 2.7.7.2
   ATP + FMN + H+ -> FAD + Diphosphate  (cytosol)
   Genes: WP_055121714.1

56. FMN reductase, EC 1.5.1.39
   FMN + H+ + NADPH -> Reduced FMN + NADP+  (cytosol)
   Genes: WP_055121805.1 or WP_055122779.1

57. Fe(III) reduction
   FADH2 + 2 Fe3+ -> FAD + 2 Fe2+ + 2 H+  (cytosol)

58. GDP diphosphokinase, EC 2.7.6.5
   ATP + GDP -> AMP + H+ + Guanosine 3',5'-bis(diphosphate)  (cytosol)

59. Guanosine-3',5'-bis(diphosphate) 3'-diphosphatase, EC 3.1.7.2
   H2O + Guanosine 3',5'-bis(diphosphate) -> GDP + Diphosphate  (cytosol)
   Genes: WP_055122811.1

60. Glutathione oxidoreductase, EC 1.8.1.7
   Oxidized glutathione + H+ + NADPH <-> 2 Reduced glutathione + NADP+  (cytosol)
   Genes: WP_055121695.1

61. GTP cyclohydrolase I, EC 3.5.4.16
   GTP + H2O -> 2-Amino-4-hydroxy-6-(erythro-1,2,3-trihydroxypropyl)dihydropteridine triphosphate + Formate + H+  (cytosol)
   Genes: WP_069723626.1

62. Dihydroneopterin triphosphate pyrophosphatase, EC 3.6.1.67
   2-Amino-4-hydroxy-6-(erythro-1,2,3-trihydroxypropyl)dihydropteridine triphosphate + H2O -> Dihydroneopterin monophosphate + H+ + Diphosphate  (cytosol)
   Genes: WP_055121965.1 or WP_055122119.1

63. Dihydroneopterin monophosphate dephosphorylase, EC 3.6.1.-
   Dihydroneopterin monophosphate + H2O -> Dihydroneopterin + Phosphate  (cytosol)
   Genes: WP_055121490.1 or WP_055122119.1

64. Dihydroneopterin aldolase reversible, EC 4.1.2.25
   Dihydroneopterin <-> 6-hydroxymethyl dihydropterin + Glycolaldehyde  (cytosol)
   Genes: WP_055123218.1

65. 6-hydroxymethyl-dihydropterin pyrophosphokinase, EC 2.7.6.3
   6-hydroxymethyl dihydropterin + ATP -> 6-hydroxymethyl-dihydropterin pyrophosphate + AMP + H+  (cytosol)

66. GTP cyclohydrolase II (25drapp), EC 3.5.4.25
   GTP + 3 H2O -> 2,5-Diamino-6-(ribosylamino)-4-(3H)-pyrimidinone 5'-phosphate + Formate + 2 H+ + Diphosphate  (cytosol)

67. Diaminohydroxyphosphoribosylaminopryrimidine deaminase (25drapp), EC 3.5.4.26
   2,5-Diamino-6-(ribosylamino)-4-(3H)-pyrimidinone 5'-phosphate + H+ + H2O -> 5-Amino-6-(5'-phosphoribosylamino)uracil + Ammonium  (cytosol)
   Genes: WP_055121840.1

68. 5-amino-6-(5-phosphoribosylamino)uracil reductase, EC 1.1.1.193
   5-Amino-6-(5'-phosphoribosylamino)uracil + H+ + NADPH -> 5-Amino-6-(5'-phosphoribitylamino)uracil + NADP+  (cytosol)
   Genes: WP_055121774.1

69. Pyrimidine phosphatase, EC 3.1.3.-
   5-Amino-6-(5'-phosphoribitylamino)uracil + H2O -> 4-(1-D-Ribitylamino)-5-aminouracil + Phosphate  (cytosol)

70. GTP diphosphokinase, EC 2.7.6.5
   ATP + GTP -> AMP + Guanosine 3'-diphosphate 5'-triphosphate + H+  (cytosol)
   Genes: WP_055121615.1 or WP_055121793.1

71. Guanosine 3'-diphosphate 5'-triphosphate 3'-diphosphatase, EC 3.1.7.2
   Guanosine 3'-diphosphate 5'-triphosphate + H2O -> GTP + Diphosphate  (cytosol)
   Genes: WP_055122811.1

72. Hydroxymethylpyrimidine kinase (ATP), EC 2.7.1.49
   4-Amino-5-hydroxymethyl-2-methylpyrimidine + ATP -> 4-Amino-2-methyl-5-phosphomethylpyrimidine + ADP + H+  (cytosol)
   Genes: WP_055121484.1 or WP_069723565.1

73. Phosphomethylpyrimidine kinase, EC 2.7.4.7
   4-Amino-2-methyl-5-phosphomethylpyrimidine + ATP -> 2-Methyl-4-amino-5-hydroxymethylpyrimidine diphosphate + ADP  (cytosol)
   Genes: WP_069723565.1

74. Isochorismate synthase, EC 5.4.4.2
   Chorismate <-> Isochorismate  (cytosol)
   Genes: WP_055122448.1

75. Isochorismatase, EC 3.3.2.1
   H2O + Isochorismate -> 2,3-Dihydro-2,3-dihydroxybenzoate + Pyruvate  (cytosol)
   Genes: WP_055122447.1

76. 2,3-dihydro-2,3-dihydroxybenzoate dehydrogenase, EC 1.3.1.28
   2,3-Dihydro-2,3-dihydroxybenzoate + NAD+ <-> 2,3-Dihydroxybenzoate + H+ + NADH  (cytosol)
   Genes: WP_055121979.1

77. 2,3-dihydroxybenzoate adenylate synthase, EC 2.7.7.58
   2,3-Dihydroxybenzoate + ATP + H+ -> (2,3-Dihydroxybenzoyl)adenylate + Diphosphate  (cytosol)
   Genes: WP_055122645.1

78. Enterochelin synthase
   3 (2,3-Dihydroxybenzoyl)adenylate + 3 L-seryl-AMP -> 6 AMP + Enterochelin + 6 H+  (cytosol)

79. 3-methyl-2-oxobutanoate hydroxymethyltransferase, EC 2.1.2.11
   3-Methyl-2-oxobutanoate + H2O + 5,10-Methylenetetrahydrofolate -> 2-Dehydropantoate + 5,6,7,8-Tetrahydrofolate  (cytosol)
   Genes: WP_055122384.1

80. 2-dehydropantoate 2-reductase, EC 1.1.1.169
   2-Dehydropantoate + H+ + NADPH -> NADP+ + (R)-Pantoate  (cytosol)

81. NAD diphosphatase, EC 3.6.1.9
   H2O + NAD+ -> AMP + 2 H+ + NMN  (cytosol)
   Genes: WP_055123089.1

82. NAD kinase, EC 2.7.1.23
   ATP + NAD+ -> ADP + H+ + NADP+  (cytosol)
   Genes: WP_055121970.1

83. NAD synthase (nh3), EC 6.3.1.5
   ATP + Deamino-NAD+ + Ammonium -> AMP + H+ + NAD+ + Diphosphate  (cytosol)
   Genes: WP_055121297.1

84. Nicotinamidase, EC 3.5.1.19
   H2O + Nicotinamide -> Nicotinate + Ammonium  (cytosol)
   Genes: WP_055121341.1

85. Nicotinic acid mononucleotide pyrophosphorylase, EC 6.3.4.21
   ATP + H2O + Nicotinate + 5-Phospho-alpha-D-ribose 1-diphosphate -> ADP + Nicotinate D-ribonucleotide + Phosphate + Diphosphate  (cytosol)
   Genes: WP_055121976.1

86. (L-seryl)adenylate synthase
   ATP + H+ + L-Serine <-> Diphosphate + L-seryl-AMP  (cytosol)
   Genes: WP_055123135.1 or WP_082422284.1

87. Hypothetical enyme, EC 3.1.3.74
   H2O + Pyridoxamine 5'-phosphate -> Phosphate + Pyridoxamine  (cytosol)
   Genes: WP_055121510.1

88. Pyridoxamine kinase, EC 2.7.1.35
   ATP + Pyridoxamine -> ADP + H+ + Pyridoxamine 5'-phosphate  (cytosol)
   Genes: WP_055121484.1

89. Pyridoxine 5-phosphate phosphatase, EC 3.1.3.74
   H2O + Pyridoxine 5'-phosphate -> Phosphate + Pyridoxine  (cytosol)
   Genes: WP_055121484.1 or WP_055121510.1 or WP_055123372.1

90. Pyridoxine kinase, EC 2.7.1.35
   ATP + Pyridoxine -> ADP + H+ + Pyridoxine 5'-phosphate  (cytosol)
   Genes: WP_055121484.1

91. Pyridoxal kinase, EC 2.7.1.35
   ATP + Pyridoxal -> ADP + H+ + Pyridoxal 5'-phosphate  (cytosol)
   Genes: WP_055121484.1

92. Pyridoxal 5-phosphate phosphatase, EC 3.1.3.74
   H2O + Pyridoxal 5'-phosphate -> Phosphate + Pyridoxal  (cytosol)
   Genes: WP_055121484.1 or WP_055121510.1 or WP_055123372.1

Genes: WP_055121815.1, WP_055123122.1, WP_069723620.1, WP_055122867.1, WP_055121774.1, WP_055122914.1, WP_055123267.1, WP_055122745.1, WP_055121477.1, WP_055121979.1, WP_055122645.1, WP_055122697.1, WP_055121422.1, WP_069723542.1, WP_055122307.1, WP_055123218.1, WP_055121840.1, WP_055123083.1, WP_055123219.1, WP_055121997.1, WP_055122837.1, WP_055123032.1, WP_055121490.1, WP_055122119.1, WP_055121965.1, WP_055123034.1, WP_055121686.1, WP_055121770.1, WP_055121882.1, WP_055121714.1, WP_055121805.1, WP_055122779.1, WP_055122326.1, WP_055122811.1, WP_055122653.1, WP_055122461.1, WP_055123071.1, WP_055121695.1, WP_069723626.1, WP_055121615.1, WP_055121793.1, WP_055122349.1, WP_055121484.1, WP_069723565.1, WP_055121510.1, WP_055122448.1, WP_055122447.1, WP_055121470.1, WP_055121688.1, WP_082422318.1, WP_055123199.1, WP_055122384.1, WP_055123089.1, WP_055121970.1, WP_055121297.1, WP_055121976.1, WP_055121341.1, WP_055122300.1, WP_055122293.1, WP_055122298.1, WP_082422194.1, WP_055123372.1, WP_055123074.1, WP_055122346.1, WP_055121830.1, WP_055122341.1, WP_055122929.1, WP_055123001.1, WP_055121896.1, WP_055121841.1, WP_055121842.1, WP_055123135.1, WP_082422284.1, WP_055121697.1, WP_055122302.1, WP_055123327.1, WP_055122650.1, WP_055121667.1, WP_055121669.1, WP_055122996.1, WP_055121670.1, WP_055122347.1, WP_055122342.1